701042.4 (emmamglass/ProbioticsAndWomensHealth): Steroid hormone biosynthesis
Organism: Mycobacterium marseillense
15 reactions and 15 genes.
The model file names no subsystems; reactions are grouped by the subsystem or pathway that their identifiers have in BiGG, VMH, KEGG or MetaCyc, so a group may be only a fragment of its pathway.
Identifiers like phh:AFB00_28850 are KEGG genes, often of other species, which seem to stand in for this genome's matching genes.

1. Estrone 3-sulfate sulfohydrolase, EC 3.1.6.1, 3.1.6.2
   Estrone 3-sulfate + H2O → Estrone + Sulfate + H+  (cytosol)
   Genes: phh:AFB00_28850

2. 11-Deoxycortisol delta5-delat4-isomerase, EC 1.1.1.145, 5.3.3.1
   Cortodoxone + NADH + H+ ⇌ 17alpha,21-Dihydroxypregnenolone + NAD  (cytosol)
   Genes: mmal:CKJ54_06510 or hne:HNE_1461 or tcu:Tcur_1249 or mmal:CKJ54_02920 or mmal:CKJ54_05425 or mmal:CKJ54_02650

3. 3Beta-Hydroxyandrost-5-En-17-One:Nad+ 3-Oxidoreductase/Delta5-Delta-4 Isomerase, EC 1.1.1.145, 5.3.3.1
   DHA + NAD ⇌ Androstenedione + NADH + H+  (cytosol)
   Genes: mmal:CKJ54_06510 or hne:HNE_1461 or tcu:Tcur_1249 or mmal:CKJ54_02920 or mmal:CKJ54_05425 or mmal:CKJ54_02650

4. Testosterone delta5-delat4-isomerase, EC 1.1.1.145, 5.3.3.1
   Testosterone + NADH + H+ ⇌ Androstenediol + NAD  (cytosol)
   Genes: mmal:CKJ54_06510 or hne:HNE_1461 or tcu:Tcur_1249 or mmal:CKJ54_02920 or mmal:CKJ54_05425 or mmal:CKJ54_02650

5. 16alpha-Hydroxyandrost-4-ene-3,17-dione delta5-delat4-isomerase, EC 1.1.1.145, 5.3.3.1
   4-Androsten-16alpha-ol-3,17-dione + NADH + H+ ⇌ 16alpha-Hydroxydehydroepiandrosterone + NAD  (cytosol)
   Genes: mmal:CKJ54_06510 or hne:HNE_1461 or tcu:Tcur_1249 or mmal:CKJ54_02920 or mmal:CKJ54_05425 or mmal:CKJ54_02650

6. Pregnenolone:NAD+ 3-oxidoreductase, EC 1.1.1.145, 5.3.3.1
   Pregnenolone + NAD ⇌ Progesterone + NADH + H+  (cytosol)
   Genes: mmal:CKJ54_06510 or hne:HNE_1461 or tcu:Tcur_1249 or mmal:CKJ54_02920 or mmal:CKJ54_05425 or mmal:CKJ54_02650

7. Cortisol delta5-delat4-isomerase, EC 1.1.1.145, 5.3.3.1
   Cortisol + NADH + H+ ⇌ 11beta,17alpha,21-Trihydroxypregnenolone + NAD  (cytosol)
   Genes: mmal:CKJ54_06510 or hne:HNE_1461 or tcu:Tcur_1249 or mmal:CKJ54_02920 or mmal:CKJ54_05425 or mmal:CKJ54_02650

8. 21-Hydroxypregnenolone:NAD+ 3-oxidoreductase, EC 1.1.1.145, 5.3.3.1
   21-Hydroxypregnenolone + NAD ⇌ DOC + NADH + H+  (cytosol)
   Genes: mmal:CKJ54_06510 or hne:HNE_1461 or tcu:Tcur_1249 or mmal:CKJ54_02920 or mmal:CKJ54_05425 or mmal:CKJ54_02650

9. 17alpha-Hydroxypregnenolone:NAD+ 3-oxidoreductase, EC 1.1.1.145, 5.3.3.1
   17alpha-Hydroxypregnenolone + NAD ⇌ 17alpha-Hydroxyprogesterone + NADH + H+  (cytosol)
   Genes: mmal:CKJ54_06510 or hne:HNE_1461 or tcu:Tcur_1249 or mmal:CKJ54_02920 or mmal:CKJ54_05425 or mmal:CKJ54_02650

10. Cortol:NAD+ oxidoreductase, EC 1.1.1.53
   Cortol + NAD ⇌ Urocortisol + NADH + H+  (cytosol)
   Genes: mir:OCQ_50430 or toy:FO059_01530 or aak:AA2016_6632 or mmal:CKJ54_23645 or nsl:BOX37_14000 or mmal:CKJ54_11350

11. Cortolone:NAD+ oxidoreductase, EC 1.1.1.53
   Cortolone + NAD ⇌ Urocortisone + NADH + H+  (cytosol)
   Genes: mir:OCQ_50430 or toy:FO059_01530 or aak:AA2016_6632 or mmal:CKJ54_23645 or nsl:BOX37_14000 or mmal:CKJ54_11350

12. 3Alpha,20Alpha,21-Trihydroxy-5Beta-Pregnane-11-One:Nad+ Oxidoreductase, EC 1.1.1.53
   3alpha,20alpha,21-Trihydroxy-5beta-pregnane-11-one + NAD ⇌ 5beta-Pregnane-3alpha,21-diol-11,20-dione + NADH + H+  (cytosol)
   Genes: mir:OCQ_50430 or toy:FO059_01530 or aak:AA2016_6632 or mmal:CKJ54_23645 or nsl:BOX37_14000 or mmal:CKJ54_11350

13. Pregnanediol:NAD+ oxidoreductase, EC 1.1.1.53
   Diol + NAD ⇌ 3alpha-Hydroxy-5beta-pregnane-20-one + NADH + H+  (cytosol)
   Genes: mir:OCQ_50430 or toy:FO059_01530 or aak:AA2016_6632 or mmal:CKJ54_23645 or nsl:BOX37_14000 or mmal:CKJ54_11350

14. rxn03260, EC 2.1.1.6
   2-OH-Estradiol + S-Adenosyl-L-methionine ⇌ 2-Methoxyestradiol-17beta + S-Adenosyl-homocysteine + H+  (cytosol)
   Genes: mgi:Mflv_3499 or mmal:CKJ54_13315

15. S-Adenosyl-L-Methionine:2-Hydroxyestrone O-Methyltransferase, EC 2.1.1.6
   2-Hydroxyestrone + S-Adenosyl-L-methionine ⇌ 2-Methoxyestrone + S-Adenosyl-homocysteine + H+  (cytosol)
   Genes: mgi:Mflv_3499 or mmal:CKJ54_13315

Genes: phh:AFB00_28850, mmal:CKJ54_06510, hne:HNE_1461, tcu:Tcur_1249, mmal:CKJ54_02920, mmal:CKJ54_05425, mmal:CKJ54_02650, mir:OCQ_50430, toy:FO059_01530, aak:AA2016_6632, mmal:CKJ54_23645, nsl:BOX37_14000, mmal:CKJ54_11350, mgi:Mflv_3499, mmal:CKJ54_13315